Carbohydrate-active enzymes of one genome, by CAZy family (locus or protein name [GenBank protein]).
Glycoside Hydrolases (GH) in 23 proteins; GlycosylTransferases (GT) in 21 proteins; Carbohydrate Esterases (CE) in 2 proteins; Auxiliary Activitys (AA) in 1 proteins; Carbohydrate-Binding Modules (CBM) in 7 proteins

GH3
  CH65_764 (fragment) [AJI63941.1]
  CH65_763 (fragment) [AJI62208.1]
  CH65_1887 [AJI63075.1]
GH18
  CH65_538 [AJI63618.1]
  CH65_1292 (fragment) [AJI63632.1]
  CH65_436 [AJI62221.1]
GH18+CBM5+CBM5+CBM5
  CH65_1293 (fragment) [AJI63707.1]
GH20
  CH65_1557 (fragment) [AJI63921.1]
GH23
  CH65_1144 [AJI62023.1]
GH31
  CH65_1759 (fragment) [AJI63237.1]
  CH65_1758 (fragment) [AJI62913.1]
GH33
  CH65_1143 [AJI62907.1]
GH37
  CH65_934 (fragment) [AJI63389.1]
GH42
  CH65_1174 (fragment) [AJI62491.1]
GH73
  CH65_1383 [AJI62269.1]
  CH65_1782 [AJI62617.1]
GH77
  CH65_1164 (MalQ) [AJI62142.1]
GH102
  CH65_985 [AJI63997.1]
GHnc
  CH65_1696 [AJI62668.1]
  CH65_1751 [AJI62430.1]
GT2
  CH65_830 [AJI63405.1]
  CH65_686 [AJI63265.1]
  CH65_842 [AJI63579.1]
  CH65_1011 [AJI63517.1]
  CH65_1202 [AJI62283.1]
  CH65_1010 [AJI62319.1]
GT4
  CH65_1005 [AJI63720.1]
  CH65_1396 [AJI63384.1]
  CH65_825 [AJI62936.1]
  CH65_821 [AJI62818.1]
  CH65_384 (fragment) [AJI62521.1]
  CH65_1012 [AJI62488.1]
GT5
  CH65_1162 (GlgA) [AJI62547.1]
GT8
  CH65_1393 (fragment) [AJI62648.1]
GT19
  CH65_760 (LpxB) [AJI62463.1]
GT28
  CH65_1029 (MurG) [AJI62596.1]
GT30
  CH65_769 [AJI63556.1]
GT35
  CH65_1163 (GlgP) [AJI62935.1]
GT83
  CH65_1203 [AJI63079.1]
GT119
  CH65_1200 (FtsW) [AJI63578.1]
GT121
  CH65_1392 [AJI63615.1]
CE9
  CH65_1469 (NagA) [AJI63737.1]
CE11
  CH65_317 (LpxC) (fragment) [AJI63593.1]
AA10+CBM5
  CH65_1032 [AJI62874.1]
CBM5+CBM5+GH18
  CH65_715 [AJI63669.1]
CBM48+GH13
  CH65_1159 (GlgB) [AJI62508.1]
  CH65_1157 (PulA) [AJI62089.1]
CBM73+CBM5
  CH65_751 (fragment) [AJI63543.1]

Together, these records describe Francisella tularensis subsp. tularensis NIH B-38.